Ascorbate and aldarate metabolism - Thiothrix unzii
KEGG pathway tun00053
Organism: Thiothrix unzii (Prokaryotes > Bacteria > other Gammaproteobacteria > Thiothrix)
Genes are placed on KEGG's reference pathway by orthology. The organism may not use every step.
Only part of this genome's gene assignments is listed here.
Class: Metabolism > Carbohydrate metabolism

UDP-GlcA/GalA biosynthesis, UDP-Glc => UDP-GlcA => UDP-GalA (module M00999, complete in this genome):
(1) UDP-glucose => UDP-glucuronate. UDP-glucose + H2O + 2 NAD+ <=> UDP-glucuronate + 2 NADH + 2 H+ (R00286, EC 1.1.1.22). Catalysed by UDPglucose 6-dehydrogenase: J9260_12805.
(2) UDP-glucuronate <=> UDP-D-galacturonate (R01385, EC 5.1.3.6). Catalysed by UDP-glucuronate 4-epimerase: J9260_00690.

Modules complete in this genome:
UDP-GlcA/GalA biosynthesis, UDP-Glc => UDP-GlcA => UDP-GalA (M00999)
